# MIRBASE_MIR7494

Organism: Gossypium raimondii
Source: PlantGSEA

Predicted targets of miR7494

Genes (117):
- Gorai.010G133400
- Gorai.005G158800
- Gorai.011G128900
- Gorai.006G039400
- Gorai.010G113300
- Gorai.007G294900
- Gorai.004G242500
- Gorai.007G130100
- Gorai.002G132800
- Gorai.004G155500
- Gorai.001G117600
- Gorai.011G241000
- Gorai.002G046600
- Gorai.001G235600
- Gorai.009G373900
- Gorai.001G188300
- Gorai.006G090600
- Gorai.008G191900
- Gorai.004G088400
- Gorai.009G078300
- Gorai.009G170000
- Gorai.008G259600
- Gorai.010G174200
- Gorai.003G002500
- Gorai.003G144500
- Gorai.011G032200
- Gorai.013G155100
- Gorai.005G209000
- Gorai.010G248900
- Gorai.006G187100
- Gorai.012G181600
- Gorai.012G013600
- Gorai.007G054700
- Gorai.006G129900
- Gorai.008G275600
- Gorai.006G248800
- Gorai.002G139000
- Gorai.001G191100
- Gorai.010G030600
- Gorai.008G080400
- Gorai.001G082400
- Gorai.004G205500
- Gorai.009G214300
- Gorai.008G037700
- Gorai.010G227500
- Gorai.001G053100
- Gorai.010G094600
- Gorai.011G132200
- Gorai.004G124700
- Gorai.005G156500
- Gorai.009G075500
- Gorai.003G046800
- Gorai.004G193500
- Gorai.008G182600
- Gorai.004G250500
- Gorai.012G092200
- Gorai.007G001800
- Gorai.011G222900
- Gorai.013G046700
- Gorai.002G098900
- Gorai.012G030600
- Gorai.008G280700
- Gorai.006G091600
- Gorai.012G140900
- Gorai.001G012000
- Gorai.013G233600
- Gorai.001G054700
- Gorai.002G092200
- Gorai.004G269400
- Gorai.011G056600
- Gorai.005G040400
- Gorai.005G137800
- Gorai.004G179100
- Gorai.005G122800
- Gorai.009G222100
- Gorai.010G078900
- Gorai.008G160100
- Gorai.011G044000
- Gorai.009G436600
- Gorai.005G042100
- Gorai.012G064100
- Gorai.002G242400
- Gorai.007G159200
- Gorai.011G222800
- Gorai.005G159900
- Gorai.012G062900
- Gorai.003G072300
- Gorai.001G136100
- Gorai.008G294700
- Gorai.002G255800
- Gorai.012G056600
- Gorai.005G079200
- Gorai.007G319500
- Gorai.003G142600
- Gorai.004G258100
- Gorai.006G241500
- Gorai.009G231300
- Gorai.001G112000
- Gorai.007G189000
- Gorai.011G141600
- Gorai.010G108700
- Gorai.006G150400
- Gorai.012G079300
- Gorai.010G180300
- Gorai.006G223000
- Gorai.012G060900
- Gorai.008G271700
- Gorai.011G240900
- Gorai.006G158400
- Gorai.008G158400
- Gorai.006G039300
- Gorai.004G103500
- Gorai.003G039400
- Gorai.006G182900
- Gorai.012G040400
- Gorai.004G272800
- Gorai.007G221700
